A KEGG organism pathway
Organism: Bombilactobacillus thymidiniphilus (Prokaryotes > Bacteria > Bacilli > Bombilactobacillus)
Derived from the reference map by orthology, which does not show that the pathway is active here.

Reaction sequence 1
1) Pyruvate + Thiamin diphosphate => 2-(alpha-Hydroxyethyl)thiamine diphosphate. Pyruvate + Thiamin diphosphate <=> 2-(alpha-Hydroxyethyl)thiamine diphosphate + CO2 (R00014, EC 1.2.4.1). Catalysed by pyruvate dehydrogenase E1 component subunit alpha: MOO47_00765; pyruvate dehydrogenase E1 component subunit beta: MOO47_00760.
2) 2-(alpha-Hydroxyethyl)thiamine diphosphate + Enzyme N6-(lipoyl)lysine <=> [Dihydrolipoyllysine-residue acetyltransferase] S-acetyldihydrolipoyllysine + Thiamin diphosphate (R03270, EC 1.2.4.1). Catalysed by pyruvate dehydrogenase E1 component subunit alpha: MOO47_00765; pyruvate dehydrogenase E1 component subunit beta: MOO47_00760.
3) [Dihydrolipoyllysine-residue acetyltransferase] S-acetyldihydrolipoyllysine <=> Acetyl-CoA + Enzyme N6-(dihydrolipoyl)lysine. Acetyl-CoA + Enzyme N6-(dihydrolipoyl)lysine <=> CoA + [Dihydrolipoyllysine-residue acetyltransferase] S-acetyldihydrolipoyllysine (R02569, EC 2.3.1.12). Catalysed by pyruvate dehydrogenase E2 component (dihydrolipoyllysine-residue acetyltransferase): MOO47_00755.
* Alternative to steps 1-3: Pyruvate => Acetyl-CoA. Pyruvate + CoA + NAD+ <=> Acetyl-CoA + CO2 + NADH + H+ (R00209, EC 1.2.1.104). Catalysed by pyruvate dehydrogenase E1 component subunit alpha: MOO47_00765; pyruvate dehydrogenase E1 component subunit beta: MOO47_00760; dihydrolipoyl dehydrogenase: lpdA (MOO47_00750); pyruvate dehydrogenase E2 component (dihydrolipoyllysine-residue acetyltransferase): MOO47_00755.
4) Enzyme N6-(dihydrolipoyl)lysine <=> Enzyme N6-(lipoyl)lysine. Enzyme N6-(dihydrolipoyl)lysine + NAD+ <=> Enzyme N6-(lipoyl)lysine + NADH + H+ (R07618, EC 1.8.1.4). Catalysed by dihydrolipoyl dehydrogenase: lpdA.

Reaction sequence 2
1) Acetyl-CoA <=> Acetyl phosphate. Acetyl-CoA + Orthophosphate <=> CoA + Acetyl phosphate (R00230, EC 2.3.1.8). Catalysed by phosphate acetyltransferase: pta (MOO47_01020).
2) Acetyl phosphate <=> Acetate. ATP + Acetate <=> ADP + Acetyl phosphate (R00315, EC 2.7.2.1). Catalysed by acetate kinase: MOO47_00935, MOO47_04095.

Further reactions
* Phosphoenolpyruvate => Pyruvate. ATP + Pyruvate <=> ADP + Phosphoenolpyruvate (R00200, EC 2.7.1.40). Catalysed by pyruvate kinase: pyk (MOO47_00565).
* Pyruvate => Acetyl phosphate. Pyruvate + Orthophosphate + Oxygen <=> Acetyl phosphate + Hydrogen peroxide + CO2 (R00207, EC 1.2.3.3). Catalysed by pyruvate oxidase: spxB (MOO47_04330), MOO47_04890.
* Acetyl phosphate => Acetate. Acetyl phosphate + H2O <=> Acetate + Orthophosphate (R00317, EC 3.6.1.7). Catalysed by acylphosphatase: MOO47_06260.
* Acetyl-CoA => Acetoacetyl-CoA. 2 Acetyl-CoA <=> CoA + Acetoacetyl-CoA (R00238, EC 2.3.1.9). Catalysed by acetyl-CoA C-acetyltransferase: MOO47_05625.
* (S)-Malate <=> Pyruvate. (S)-Malate + NAD+ <=> Pyruvate + CO2 + NADH + H+ (R00214, EC 1.1.1.38). Catalysed by malate dehydrogenase (oxaloacetate-decarboxylating): MOO47_05070.
* Acetyl-CoA => Malonyl-CoA. ATP + Acetyl-CoA + HCO3- <=> ADP + Orthophosphate + Malonyl-CoA (R00742, EC 6.4.1.2). Catalysed by acetyl-CoA carboxylase, biotin carboxylase subunit: MOO47_03485; acetyl-CoA carboxylase carboxyl transferase subunit alpha: MOO47_03475; acetyl-CoA carboxylase carboxyl transferase subunit beta: MOO47_03480; acetyl-CoA carboxylase biotin carboxyl carrier protein: accB (MOO47_03495).
* Pyruvate <=> (R)-Lactate. (R)-Lactate + Quinone <=> Pyruvate + Hydroquinone (R11591, EC 1.1.5.12). Catalysed by D-lactate dehydrogenase (quinone): dld (MOO47_00645).
* (R)-Lactate <=> Pyruvate. (R)-Lactate + NAD+ <=> Pyruvate + NADH + H+ (R00704, EC 1.1.1.28). Catalysed by D-lactate dehydrogenase (quinone): dld; D-lactate dehydrogenase: MOO47_03770.
* Phosphoenolpyruvate => Pyruvate. Nucleoside triphosphate + Pyruvate <=> NDP + Phosphoenolpyruvate (R02320, EC 2.7.1.40). Catalysed by pyruvate kinase: pyk.
* (S)-Lactate <=> Pyruvate. (S)-Lactate + NAD+ <=> Pyruvate + NADH + H+ (R00703, EC 1.1.1.27). Catalysed by L-lactate dehydrogenase: MOO47_00660, MOO47_02270.

The pathway described above: Pyruvate metabolism - Bombilactobacillus thymidiniphilus
KEGG pathway bog00620
Class: Metabolism > Carbohydrate metabolism

Modules complete in this genome
* Phosphate acetyltransferase-acetate kinase pathway, acetyl-CoA => acetate (M00579)
* Pyruvate oxidation, pyruvate => acetyl-CoA (M00307)
